# RNA biosynthesis > transcriptional regulation (part 2 of 2)

Organism: Brachypodium distachyon
Source: MapMan bin assignment (PLAZA 5.0)

RNA biosynthesis > transcriptional regulation > transcription factor (ARID), continued:
- LOC100830434 (uncharacterized LOC100830434)
- LOC100842967 (AT-rich interactive domain-containing protein 5)

RNA biosynthesis > transcriptional regulation > transcription factor (CAMTA) (7):
- LOC100841919 (calmodulin-binding transcription activator CBT)
- LOC100825033 (calmodulin-binding transcription activator 3)
- LOC100827642 (calmodulin-binding transcription activator 4)
- LOC100826455 (calmodulin-binding transcription activator 3)
- LOC100825189 (calmodulin-binding transcription activator 4)
- LOC100839763 (calmodulin-binding transcription activator 3)
- LOC100845729 (calmodulin-binding transcription activator 1)

RNA biosynthesis > transcriptional regulation > transcription factor (ELF3) (1):
LOC100838991

RNA biosynthesis > transcriptional regulation > transcription factor (GeBP) (8):
LOC100839453, LOC100841096, LOC100845859, LOC100829119, LOC100827453, LOC100825486, LOC100827898, LOC100822943

RNA biosynthesis > transcriptional regulation > transcription factor (PHD) (7):
- LOC100837721 (DDT domain-containing protein PTM)
- LOC100822072 (DDT domain-containing protein PTM)
- LOC100837730 (PHD finger protein PERSISTENT TAPETAL CELL 1)
- LOC100842633 (PHD finger protein At1g33420)
- LOC100840654 (PHD finger protein At1g33420)
- LOC100838217 (DDT domain-containing protein PTM)
- LOC100825045 (PHD finger protein MALE MEIOCYTE DEATH 1)

RNA biosynthesis > transcriptional regulation > Homeobox  transcription factor superfamily (109):
Bradi1g46252, Bradi1g58821, Bradi1g73016, Bradi1g73026, Bradi2g31276, Bradi2g31600, Bradi4g26093, Bradi4g26170, LOC100821150, LOC100821336, LOC100821511, LOC100821748, LOC100822239, LOC100822241, LOC100822266, LOC100822372, LOC100822753, LOC100822844, LOC100822848, LOC100823746, LOC100825153, LOC100825407, LOC100825505, LOC100825679, LOC100825855,
LOC100825927, LOC100825983, LOC100826574, LOC100826682, LOC100826860, LOC100827090, LOC100827193, LOC100827202, LOC100827663, LOC100828399, LOC100828679, LOC100828705, LOC100829045, LOC100829284, LOC100829302, LOC100829358, LOC100829626, LOC100829646, LOC100829793, LOC100829867, LOC100829933, LOC100830103, LOC100830149, LOC100830219, LOC100830297,
LOC100830973, LOC100831051, LOC100832034, LOC100832133, LOC100832589, LOC100832807, LOC100833323, LOC100833334, LOC100833579, LOC100833629, LOC100834680, LOC100834986, LOC100834996, LOC100835061, LOC100835424, LOC100835662, LOC100835876, LOC100836063, LOC100836297, LOC100836392, LOC100836770, LOC100836994, LOC100837241, LOC100837244, LOC100837849,
LOC100838099, LOC100838127, LOC100838559, LOC100838704, LOC100839205, LOC100839252, LOC100839337, LOC100839444, LOC100839491, LOC100839642, LOC100839857, LOC100840138, LOC100840637, LOC100841560, LOC100841656, LOC100841844, LOC100842251, LOC100842843, LOC100843103, LOC100843333, LOC100843507, LOC100843786, LOC100844103, LOC100844190, LOC100846176,
LOC100846373, LOC100846624, LOC104581365, LOC104581494, LOC104582418, LOC104584222, LOC112269400, LOC112270653, LOC112270710

RNA biosynthesis > transcriptional regulation > transcription factor (bHLH) (161):
Bradi1g64255, Bradi1g66345, Bradi1g69193, Bradi1g76440, Bradi2g34890, Bradi3g45365, Bradi4g02670, Bradi4g02673, Bradi4g32967, LOC100821139, LOC100821143, LOC100821159, LOC100821164, LOC100821427, LOC100821441, LOC100821626, LOC100821716, LOC100821879, LOC100821939, LOC100822019, LOC100822020, LOC100822091, LOC100822174, LOC100822179, LOC100822236,
LOC100822500, LOC100822537, LOC100822559, LOC100823250, LOC100823417, LOC100823489, LOC100823554, LOC100823833, LOC100824146, LOC100824317, LOC100824416, LOC100824611, LOC100824921, LOC100825220, LOC100825507, LOC100826112, LOC100826119, LOC100826163, LOC100826168, LOC100826609, LOC100826888, LOC100827096, LOC100827310, LOC100827768, LOC100827783,
LOC100827822, LOC100827921, LOC100828072, LOC100828542, LOC100828744, LOC100829413, LOC100829691, LOC100829711, LOC100829781, LOC100829992, LOC100830529, LOC100830809, LOC100830904, LOC100831116, LOC100831162, LOC100831206, LOC100831403, LOC100831535, LOC100831583, LOC100831652, LOC100831805, LOC100831834, LOC100832083, LOC100832248, LOC100832474,
LOC100832564, LOC100832803, LOC100832841, LOC100833498, LOC100833546, LOC100833764, LOC100833822, LOC100833856, LOC100834217, LOC100834470, LOC100834520, LOC100835617, LOC100835736, LOC100835778, LOC100835782, LOC100835858, LOC100836013, LOC100836083, LOC100836200, LOC100836393, LOC100836477, LOC100836879, LOC100836886, LOC100836972, LOC100837038,
LOC100837058, LOC100837065, LOC100837261, LOC100837321, LOC100837512, LOC100837747, LOC100837792, LOC100838371, LOC100838549, LOC100838672, LOC100838932, LOC100838948, LOC100839093, LOC100839107, LOC100839663, LOC100840001, LOC100840404, LOC100840431, LOC100840537, LOC100840541, LOC100840700, LOC100840834, LOC100841083, LOC100841109, LOC100841119,
LOC100842003, LOC100842154, LOC100842568, LOC100843504, LOC100843665, LOC100843821, LOC100843822, LOC100843929, LOC100843975, LOC100843988, LOC100844066, LOC100844277, LOC100844358, LOC100844558, LOC100844721, LOC100844883, LOC100844897, LOC100844967, LOC100845137, LOC100845155, LOC100845245, LOC100845332, LOC100845954, LOC100846159, LOC100846181,
LOC100846325, LOC100846359, LOC100846367, LOC104582007, LOC104582040, LOC104582191, LOC104582216, LOC104585091, LOC104585309, LOC106866126, LOC112268857

RNA biosynthesis > transcriptional regulation > transcription factor (S1Fa) (1):
LOC100830477

RNA biosynthesis > transcriptional regulation > transcription factor (BBR/BPC) (3):
- LOC100846221 (barley B recombinant-like protein A)
- LOC100846523 (barley B recombinant-like protein A)
- LOC100829624 (barley B recombinant-like protein D)

RNA biosynthesis > transcriptional regulation > transcription factor (BSD) (9):
- LOC100825882 (uncharacterized LOC100825882)
- LOC100827890 (uncharacterized LOC100827890)
- LOC100835721 (uncharacterized LOC100835721)
- LOC100827662 (BSD domain-containing protein 1)
- LOC100837360 (uncharacterized LOC100837360)
- LOC100825159 (uncharacterized LOC100825159)
- LOC100837542 (BSD domain-containing protein 1)
- LOC100839301 (uncharacterized LOC100839301)
- LOC100839640 (uncharacterized LOC100839640)

RNA biosynthesis > transcriptional regulation > transcription factor (VOZ) (2):
- LOC100832329 (transcription factor VOZ1)
- LOC100840732 (transcription factor VOZ1)

RNA biosynthesis > transcriptional regulation > transcription factor (OFP) (32):
- LOC104585086 (transcription repressor OFP12)
- LOC100825121 (transcription repressor OFP1)
- LOC100821458 (transcription repressor OFP13)
- LOC104583143 (transcription repressor OFP1)
- LOC100839064 (transcription repressor OFP7)
- LOC100829364 (transcription repressor OFP13)
- LOC106866141 (transcription repressor OFP1)
- LOC100831186 (transcription repressor OFP1)
- LOC104583285 (transcription repressor OFP14)
- LOC100836421 (transcription repressor OFP8)
- LOC100838148 (transcription repressor OFP1)
- LOC100842657 (transcription repressor OFP13)
- LOC104585182 (transcription repressor OFP13)
- LOC100843979 (transcription repressor OFP16)
- LOC100837251 (transcription repressor OFP13)
- LOC100835807 (probable transcription repressor OFP9)
- LOC100846609 (transcription repressor OFP8)
- LOC100837392 (transcription repressor OFP13)
- LOC100825099 (transcription repressor OFP8)
- LOC100837862 (uncharacterized LOC100837862)
- LOC100831640 (transcription repressor OFP13)
- LOC100842965 (transcription repressor OFP8)
- LOC100823456 (transcription repressor OFP1)
- LOC100837558 (transcription repressor OFP8)
- LOC100825141 (transcription repressor OFP8)
- Bradi2g24002
- LOC100839306 (transcription repressor OFP1)
- LOC100836328 (transcription repressor OFP13)
- LOC100828263 (transcription repressor OFP12)
- LOC100838894 (transcription repressor OFP2)
- LOC100836104 (putative bifunctional UDP-N-acetylglucosamine transferase and deubiquitinase ALG13)
- LOC100827487 (transcription repressor OFP8)

RNA biosynthesis > transcriptional regulation > phosphatase-type transcription factor (DBP) (6):
- LOC100826778 (probable protein phosphatase 2C 47)
- LOC100832424 (probable protein phosphatase 2C 54)
- LOC100835228 (probable protein phosphatase 2C 27)
- LOC100844270 (probable protein phosphatase 2C 47)
- LOC100826754 (probable protein phosphatase 2C 2)
- LOC100820883 (probable protein phosphatase 2C 57)

RNA biosynthesis > transcriptional regulation > transcription factor (BZR) (7):
LOC100823855 LOC100842420 LOC100825899 LOC100824427 LOC104583031 LOC100832151 LOC100828296

RNA biosynthesis > transcriptional regulation > transcription factor (LFY) (1):
LOC100829666

RNA biosynthesis > transcriptional regulation > transcription factor (LIM) (6):
- LOC100840276 (LIM domain-containing protein PLIM2b)
- LOC100844609 (LIM domain-containing protein WLIM2a)
- LOC100843483 (LIM domain-containing protein PLIM2b)
- LOC100828952 (enolase-phosphatase E1)
- LOC100829704 (LIM domain-containing protein PLIM2b)
- LOC100829830 (LIM domain-containing protein WLIM1)

RNA biosynthesis > transcriptional regulation > bZIP  transcription factor superfamily (93):
- LOC100827008 (bZIP transcription factor 16)
- LOC100840197 (transcription factor LG2)
- LOC100836269 (bZIP transcription factor TRAB1)
- LOC100838650 (transcription factor TGAL3)
- LOC100834879 (transcription factor RF2b)
- Bradi4g25343
- LOC100841034 (G-box-binding factor 3)
- LOC100843779 (ocs element-binding factor 1)
- LOC100843982 (bZIP transcription factor 11)
- LOC100835529 (common plant regulatory factor 1)
- LOC100838328 (transcription factor TGAL4)
- LOC100822382 (ABSCISIC ACID-INSENSITIVE 5-like protein 5)
- LOC100832708 (BTB/POZ domain and ankyrin repeat-containing protein NH5.2)
- LOC100825393 (bZIP transcription factor 12)
- LOC100826051 (uncharacterized LOC100826051)
- LOC100838899 (ocs element-binding factor 1)
- LOC100834655 (uncharacterized protein At4g06598)
- LOC100831857 (transcription factor HBP-1b(c38))
- LOC100845150 (transcription factor TGAL6)
- Bradi3g41817
- LOC100839153 (uncharacterized protein At4g06598)
- LOC100833756 (basic leucine zipper 43)
- LOC100824834 (transcription factor RF2b)
- LOC100829391 (basic leucine zipper 23)
- LOC100834249 (light-inducible protein CPRF2)
- LOC100834723 (protein FD)
- LOC100823660 (basic leucine zipper 23)
- LOC100821347 (DNA-binding protein EMBP-1)
- LOC100841317 (transcription factor HBP-1b(c38))
- Bradi4g00813
- LOC100831525 (BTB/POZ domain and ankyrin repeat-containing protein NPR5)
- LOC100841220 (ABSCISIC ACID-INSENSITIVE 5-like protein 2)
- LOC100840761 (bZIP transcription factor RISBZ2)
- LOC100845340 (bZIP transcription factor TRAB1)
- LOC100841377 (bZIP transcription factor 44)
- LOC100836250 (bZIP transcription factor 39)
- LOC100833996 (protein DOG1-like 4)
- LOC100820986 (transcription factor HBP-1b(c1))
- LOC100839215 (transcription factor HY5)
- LOC100836290 (bZIP transcription factor TRAB1)
- LOC100836332 (bZIP transcription factor 12)
- LOC104582286 (bZIP transcription factor RISBZ2)
- LOC100833178 (bZIP transcription factor 23)
- LOC104582141 (bZIP transcription factor 44)
- LOC100836708 (transcription factor VIP1)
- LOC100828688 (transcription factor TGAL5)
- LOC100823661 (bZIP transcription factor 50)
- LOC100826071 (translation initiation factor IF-2)
- LOC100829753 (ocs element-binding factor 1)
- LOC100844010 (basic leucine zipper 19)
- LOC100831675 (transcription factor TGA2.2)
- LOC100828100 (basic leucine zipper 19)
- LOC100836913 (transcription factor HY5)
- LOC100845860 (protein DOG1-like 3)
- LOC100824515 (basic leucine zipper 34)
- LOC100831882 (DNA-binding protein EMBP-1)
- LOC104582592 (transcription factor LG2)
- LOC100843010 (transcription factor RF2a)
- LOC100829306 (bZIP transcription factor 44)
- LOC100825273 (bZIP transcription factor RISBZ5)
- LOC100837389 (ABSCISIC ACID-INSENSITIVE 5-like protein 2)
- LOC100845104 (transcription factor RF2b)
- LOC100828964 (transcription factor RF2b)
- LOC100834921 (bZIP transcription factor 11)
- LOC100825301 (transcription factor HY5)
- LOC100841983 (transcription factor VIP1)
- LOC100827640 (bZIP transcription factor 53)
- LOC100822385 (transcription factor HBP-1a)
- LOC100827454 (ABSCISIC ACID-INSENSITIVE 5-like protein 2)
- LOC100823145 (protein DOG1-like 3)
- LOC100843197 (bZIP transcription factor 11)
- LOC100846555 (ABSCISIC ACID-INSENSITIVE 5-like protein 2)
- LOC100832880 (transcription factor RF2a)
- LOC100825896 (bZIP transcription factor 46)
- LOC100844577 (basic leucine zipper 6)
- LOC100846847 (transcription factor TGA2.2)
- LOC100835109 (bZIP transcription factor RISBZ4)
- LOC100823451 (basic leucine zipper 2)
- LOC100827309 (transcription factor RF2a)
- LOC100825137 (transcription factor RF2a)
- LOC100843849 (ABSCISIC ACID-INSENSITIVE 5-like protein 2)
- LOC100823248 (basic leucine zipper 23)
- LOC100831782 (bZIP transcription factor 2)
- LOC100839004 (transcription factor TGAL9)
- LOC100838130 (ocs element-binding factor 1)
- LOC100826021 (transcription factor TGAL1)
- LOC100845620 (transcription factor TGAL7)
- LOC100822409 (transcription factor TGA2.1)
- LOC100831426 (ABSCISIC ACID-INSENSITIVE 5-like protein 1)
- LOC100826037 (basic leucine zipper 43)
- LOC100840894 (bZIP transcription factor 60)
- LOC112268704 (bZIP transcription factor 68-like)
- LOC100841768 (ABSCISIC ACID-INSENSITIVE 5-like protein 2)

RNA biosynthesis > transcriptional regulation > transcription factor (HRT) (1):
- LOC100831711 (protein EFFECTOR OF TRANSCRIPTION 2)

RNA biosynthesis > transcriptional regulation > transcription factor (PLATZ) (15):
- Bradi2g41235
- Bradi3g06820
- LOC100820983 (uncharacterized LOC100820983)
- LOC100824968 (uncharacterized LOC100824968)
- LOC100824979 (uncharacterized LOC100824979)
- LOC100828424 (uncharacterized LOC100828424)
- LOC100830521 (uncharacterized LOC100830521)
- LOC100832335 (uncharacterized LOC100832335)
- LOC100836033 (uncharacterized LOC100836033)
- LOC100836170 (uncharacterized LOC100836170)
- LOC100836651 (uncharacterized LOC100836651)
- LOC100836876 (uncharacterized LOC100836876)
- LOC100837397 (uncharacterized LOC100837397)
- LOC100837533 (uncharacterized LOC100837533)
- LOC100840010 (uncharacterized LOC100840010)

RNA biosynthesis > transcriptional regulation > transcription factor (ULT) (1):
LOC100844767

RNA biosynthesis > transcriptional regulation > transcription factor (TIFY) (14):
- LOC100821948 (protein TIFY 6a)
- LOC100825629 (protein TIFY 11e)
- LOC100828261 (protein TIFY 11c)
- LOC100828668 (protein TIFY 10b)
- LOC100828942 (protein TIFY 6b)
- LOC100829745 (protein TIFY 10c)
- LOC100834439 (protein TIFY 11b)
- LOC100834743 (protein TIFY 11a)
- LOC100840384 (protein TIFY 3)
- LOC100844894 (protein TIFY 11d)
- LOC100845206 (protein TIFY 10b)
- LOC104582329 (protein TIFY 5)
- LOC104583861 (protein TIFY 6a)
- LOC106865416 (protein TIFY 11e)

RNA biosynthesis > transcriptional regulation > transcription factor (FRS/FRF) (83):
LOC104581269, LOC100832350, LOC104585513, LOC106866674, LOC100823886, LOC100837658, Bradi3g33745, Bradi4g21994, LOC100825932, LOC100839033, Bradi4g18311, LOC100843796, Bradi1g21115, LOC100834666, LOC100833635, LOC104582673, Bradi1g35322, Bradi3g45470, Bradi3g28642, Bradi4g36233, Bradi1g23297, Bradi4g40020, LOC104582262, Bradi1g35497, Bradi4g14273,
LOC100833903, LOC100843387, LOC100835387, Bradi2g56826, LOC100839044, LOC104585047, LOC104584003, Bradi4g29939, LOC100824195, LOC100836288, LOC100837966, LOC100824807, Bradi2g21473, LOC100844900, LOC100825401, Bradi1g46084, Bradi1g56842, LOC100829961, LOC112268887, LOC112269813, LOC100844318, Bradi4g13409, Bradi5g11516, LOC106866583, LOC100841383,
LOC100825048, LOC100846364, LOC100844474, Bradi4g07607, LOC104582711, Bradi4g17441, Bradi5g08888, LOC100839154, Bradi3g29324, LOC104582684, LOC100842103, LOC100824501, LOC100842196, Bradi2g13261, Bradi2g21255, LOC112270746, LOC112268560, LOC104582084, Bradi1g44241, LOC112268530, Bradi2g26344, LOC100833148, Bradi4g21862, Bradi3g39278, LOC100830070,
Bradi1g57841, LOC100823278, LOC100841807, LOC100845893, Bradi4g22525, LOC112268678, Bradi1g47465, Bradi3g35045

RNA biosynthesis > transcriptional regulation > transcription factor (SRS) (5):
LOC100833246, LOC100836378, LOC100837710, LOC100823373, LOC100841519

RNA biosynthesis > transcriptional regulation > transcription factor (HUA2) (3):
- LOC100821675 (protein HUA2-LIKE 2)
- LOC100835544 (ENHANCER OF AG-4 protein 2)
- LOC100833126 (protein HUA2-LIKE 2)

RNA biosynthesis > transcriptional regulation > transcription factor (DPB3) (2):
LOC100822796, LOC100830304

RNA biosynthesis > transcriptional regulation > NF-Y transcription factor complex (30):
- Bradi3g17987
- LOC100823938 (nuclear transcription factor Y subunit C-3-like)
- LOC100825213 (nuclear transcription factor Y subunit C-4)
- LOC100825521 (nuclear transcription factor Y subunit C-4)
- LOC100826143 (nuclear transcription factor Y subunit C-2)
- LOC100826453 (nuclear transcription factor Y subunit C-2)
- LOC100827854 (nuclear transcription factor Y subunit A-10)
- LOC100828852 (nuclear transcription factor Y subunit B-8)
- LOC100830019 (nuclear transcription factor Y subunit B-3)
- LOC100831223 (nuclear transcription factor Y subunit B-3)
- LOC100831766 (nuclear transcription factor Y subunit B-8)
- LOC100832222 (nuclear transcription factor Y subunit A-4)
- LOC100832359 (nuclear transcription factor Y subunit C-6)
- LOC100833263 (nuclear transcription factor Y subunit B)
- LOC100833622 (nuclear transcription factor Y subunit A-2)
- LOC100833792 (nuclear transcription factor Y subunit B-4)
- LOC100833879 (nuclear transcription factor Y subunit B-1)
- LOC100834809 (nuclear transcription factor Y subunit B-3)
- LOC100834885 (nuclear transcription factor Y subunit B-8)
- LOC100836803 (nuclear transcription factor Y subunit C-2)
- LOC100838294 (nuclear transcription factor Y subunit C-4)
- LOC100840477 (nuclear transcription factor Y subunit C-4)
- LOC100841645 (F-box protein SKIP19)
- LOC100842288 (nuclear transcription factor Y subunit C-6)
- LOC100842793 (nuclear transcription factor Y subunit A-7)
- LOC100844028 (nuclear transcription factor Y subunit A-7)
- LOC100846874 (nuclear transcription factor Y subunit A-4)
- LOC100846922 (nuclear transcription factor Y subunit A-4)
- LOC104582203 (nuclear transcription factor Y subunit B-8)
- LOC112270874 (nuclear transcription factor Y subunit B-4-like)

RNA biosynthesis > transcriptional regulation > B3  transcription factor superfamily (53):
LOC112271428, LOC100839461, LOC100842100, LOC100841176, LOC100822797, LOC100840416, LOC100829021, LOC100829904, LOC100830217, LOC100838675, LOC100838539, LOC100824693, LOC100826105, LOC100843055, LOC100824752, LOC100834193, LOC104581853, LOC100820925, LOC100842118, LOC100823758, LOC100846263, LOC100822102, LOC100838978, LOC100823699, Bradi2g07986,
LOC100821569, LOC100830076, LOC100841896, Bradi4g02991, LOC104582267, LOC100828664, LOC100824778, LOC100839472, LOC100826461, LOC100840502, LOC100845795, LOC100841363, LOC100843643, LOC100824064, LOC100842263, LOC100843910, LOC100830833, LOC100842244, LOC100842577, LOC100824846, LOC100834181, LOC100838160, LOC100830619, LOC100837546, LOC100830441,
LOC100841787, LOC104583323, LOC100836914

RNA biosynthesis > transcriptional regulation > GRF-GIF transcription factor complex (14):
LOC100842886 LOC100837152 LOC100840596 LOC100833962 LOC100835669 LOC100835287 LOC100838550 LOC100845697 LOC100826476 LOC100833132 LOC100841471 LOC100824307 LOC100843824 LOC100836260

RNA biosynthesis > transcriptional regulation > transcriptional repression (25):
LOC100827228 Bradi1g44269 LOC100822851 LOC100830859 LOC100841013 LOC112270939 LOC112270712 LOC100835836 LOC100844409 LOC104583333 Bradi2g26413 LOC112270757 LOC100842018 LOC100832687 LOC100844575 LOC100836942 LOC100834097 LOC100841611 LOC100831127 LOC100842441 LOC100841065 LOC100835539 LOC100836243 LOC100824601 LOC100832352

RNA biosynthesis > transcriptional regulation > transcriptional co-activator (BET/GTE) (9):
LOC100830810, LOC100827335, LOC100836273, Bradi5g22200, LOC100845401, LOC100839198, LOC100834795, LOC100837399, LOC100821021

RNA biosynthesis > transcriptional regulation > transcriptional co-activator (P15) (2):
- Bradi3g45718
- LOC100838479 (RNA polymerase II transcriptional coactivator KELP)

RNA biosynthesis > transcriptional regulation > transcriptional co-regulator (Pirin) (3):
- LOC100825215 (pirin-like protein)
- LOC100833215 (pirin-like protein)
- LOC100821865 (pirin-like protein At1g50590)

RNA biosynthesis > transcriptional regulation > NIN-like  transcription factor superfamily (14):
LOC100824282, LOC100825769, LOC100826804, LOC100833240, LOC100837083, LOC100844863, LOC100845720, LOC104581604, LOC104583278, LOC104584322, LOC104584323, LOC104585443, LOC112268699, LOC112270775

RNA biosynthesis > transcriptional regulation > AP2/ERF  transcription factor superfamily (113):
Bradi2g15848, Bradi3g33355, Bradi5g14960, Bradi5g24710, LOC100820976, LOC100821055, LOC100821277, LOC100821576, LOC100821738, LOC100821774, LOC100821780, LOC100821891, LOC100821926, LOC100822735, LOC100823681, LOC100824064, LOC100824098, LOC100824693, LOC100825100, LOC100825408, LOC100825554, LOC100825592, LOC100825824, LOC100825990, LOC100826056,
LOC100826141, LOC100826710, LOC100827069, LOC100827269, LOC100828894, LOC100829024, LOC100829203, LOC100829710, LOC100830181, LOC100830222, LOC100830240, LOC100830330, LOC100830728, LOC100830736, LOC100831095, LOC100831216, LOC100831470, LOC100831490, LOC100831629, LOC100831723, LOC100831768, LOC100831856, LOC100831921, LOC100832327, LOC100832404,
LOC100832405, LOC100832784, LOC100833066, LOC100833081, LOC100834022, LOC100834290, LOC100834335, LOC100834626, LOC100834763, LOC100834892, LOC100834930, LOC100835071, LOC100835711, LOC100836054, LOC100837070, LOC100837521, LOC100837885, LOC100838675, LOC100838838, LOC100838963, LOC100838978, LOC100839615, LOC100839772, LOC100839826, LOC100839861,
LOC100839894, LOC100840291, LOC100840424, LOC100840437, LOC100840520, LOC100840669, LOC100840768, LOC100840803, LOC100841205, LOC100841772, LOC100842546, LOC100842811, LOC100843041, LOC100843180, LOC100843310, LOC100843318, LOC100844209, LOC100844221, LOC100844374, LOC100844506, LOC100844648, LOC100844777, LOC100845338, LOC100845569, LOC100845690,
LOC100845753, LOC100845962, LOC100846351, LOC100846738, LOC100846864, LOC100846903, LOC104581363, LOC104581452, LOC104581879, LOC104582496, LOC104584179, LOC104584778, LOC112269970

RNA biosynthesis > transcriptional regulation > AHL transcription factor superfamily (27):
LOC100834433, LOC100826497, LOC100833750, LOC100829454, LOC100829943, LOC100843775, LOC100828198, LOC100821604, LOC100833716, LOC100827363, Bradi5g18005, LOC100830290, LOC100823323, LOC100824915, LOC100832411, LOC100834416, LOC100835436, LOC100832651, LOC100837302, LOC100822741, LOC100829403, LOC106865944, LOC104582117, LOC100838752, LOC100839610,
LOC100844734, LOC100825635

RNA biosynthesis > transcriptional regulation > transcription factor (TCX/CPP) (9):
LOC100826444, LOC100828344, LOC100829506, LOC100829642, LOC100836677, LOC100843440, LOC100845078, LOC100845699, LOC104583300

Identifier: 15.5
Parent bin: RNA biosynthesis
Child terms with annotated genes: RNA biosynthesis > transcriptional regulation > C2C2 transcription factor superfamily (85); RNA biosynthesis > transcriptional regulation > transcription factor (E2F) (7); RNA biosynthesis > transcriptional regulation > transcription factor (EIL) (6); RNA biosynthesis > transcriptional regulation > transcription factor (GRAS) (61); RNA biosynthesis > transcriptional regulation > transcription factor (HSF) (23); RNA biosynthesis > transcriptional regulation > transcription factor (MADS/AGL) (73); RNA biosynthesis > transcriptional regulation > transcription factor (C2H2-ZF) (95); RNA biosynthesis > transcriptional regulation > transcription factor (C3H-ZF) (35); RNA biosynthesis > transcriptional regulation > transcription factor (NAC) (120); RNA biosynthesis > transcriptional regulation > transcription factor (SBP) (16); RNA biosynthesis > transcriptional regulation > transcription factor (TCP) (20); RNA biosynthesis > transcriptional regulation > MYB  transcription factor superfamily (195); RNA biosynthesis > transcriptional regulation > transcription factor (Trihelix) (19); RNA biosynthesis > transcriptional regulation > transcription factor (TUB) (12); RNA biosynthesis > transcriptional regulation > WRKY transcription factor activity (96); RNA biosynthesis > transcriptional regulation > transcription factor (ARR-B) (9); RNA biosynthesis > transcriptional regulation > transcription factor (AS2/LOB) (26); RNA biosynthesis > transcriptional regulation > transcription factor (ARID) (4); RNA biosynthesis > transcriptional regulation > transcription factor (CAMTA) (7); RNA biosynthesis > transcriptional regulation > transcription factor (ELF3) (1); RNA biosynthesis > transcriptional regulation > transcription factor (GeBP) (8); RNA biosynthesis > transcriptional regulation > transcription factor (PHD) (7); RNA biosynthesis > transcriptional regulation > Homeobox  transcription factor superfamily (109); RNA biosynthesis > transcriptional regulation > transcription factor (bHLH) (161); RNA biosynthesis > transcriptional regulation > transcription factor (S1Fa) (1); RNA biosynthesis > transcriptional regulation > transcription factor (BBR/BPC) (3); RNA biosynthesis > transcriptional regulation > transcription factor (BSD) (9); RNA biosynthesis > transcriptional regulation > transcription factor (VOZ) (2); RNA biosynthesis > transcriptional regulation > transcription factor (OFP) (32); RNA biosynthesis > transcriptional regulation > phosphatase-type transcription factor (DBP) (6); RNA biosynthesis > transcriptional regulation > transcription factor (BZR) (7); RNA biosynthesis > transcriptional regulation > transcription factor (LFY) (1); RNA biosynthesis > transcriptional regulation > transcription factor (LIM) (6); RNA biosynthesis > transcriptional regulation > bZIP  transcription factor superfamily (93); RNA biosynthesis > transcriptional regulation > transcription factor (HRT) (1); RNA biosynthesis > transcriptional regulation > transcription factor (PLATZ) (15); RNA biosynthesis > transcriptional regulation > transcription factor (ULT) (1); RNA biosynthesis > transcriptional regulation > transcription factor (TIFY) (14); RNA biosynthesis > transcriptional regulation > transcription factor (FRS/FRF) (83); RNA biosynthesis > transcriptional regulation > transcription factor (SRS) (5); RNA biosynthesis > transcriptional regulation > transcription factor (HUA2) (3); RNA biosynthesis > transcriptional regulation > transcription factor (DPB3) (2); RNA biosynthesis > transcriptional regulation > NF-Y transcription factor complex (30); RNA biosynthesis > transcriptional regulation > B3  transcription factor superfamily (53); RNA biosynthesis > transcriptional regulation > GRF-GIF transcription factor complex (14); RNA biosynthesis > transcriptional regulation > transcriptional repression (25); RNA biosynthesis > transcriptional regulation > transcriptional co-activator (BET/GTE) (9); RNA biosynthesis > transcriptional regulation > transcriptional co-activator (P15) (2); RNA biosynthesis > transcriptional regulation > transcriptional co-regulator (Pirin) (3); RNA biosynthesis > transcriptional regulation > NIN-like  transcription factor superfamily (14); RNA biosynthesis > transcriptional regulation > AP2/ERF  transcription factor superfamily (113); RNA biosynthesis > transcriptional regulation > AHL transcription factor superfamily (27); RNA biosynthesis > transcriptional regulation > transcription factor (TCX/CPP) (9)
